D-allose degradation in Tetragenococcus halophilus subsp. halophilus

Class: Carbohydrate degradation. Proteins placed by automatic annotation (unreviewed entries).

Member. Genes: TEHN7118_1639 (A0A2H6C2D9)
  D-allulose 6-phosphate = keto-D-fructose 6-phosphate [RHEA:28426]
